AGORA2 Raoultella ornithinolytica 10 5246: Ubiquinone and other terpenoid-quinone biosynthesis
Organism: Raoultella ornithinolytica 10 5246
24 reactions and 18 genes.

1. oxidoreductase, EC 1.14.13.-
   2-Octaprenyl-3-methyl-6-methoxy-1,4-benzoquinone + Nicotinamide adenine dinucleotide phosphate - reduced + O2 -> Water + Nicotinamide adenine dinucleotide phosphate + 2-Octaprenyl-3-methyl-5-hydroxy-6-methoxy-1,4-benzoquinone  (cytosol)
   Genes: 883121.3.1298_16.peg
   MetaNetX MNXR60025

2. 3-demethylubiquinone-9 3-o-methyltransferase, EC 2.1.1.64
   S-Adenosyl-L-methionine + 2-Octaprenyl-3-methyl-5-hydroxy-6-methoxy-1,4-benzoquinone <-> S-Adenosyl-L-homocysteine + Ubiquinone-8  (cytosol)
   Genes: 883121.3.1560_11.peg or 883121.3.1560_11.peg or 883121.3.3393_11.peg or 883121.3.3393_11.peg
   MetaNetX MNXR85363

3. S-adenosylmethione:2-demthylmenaquinone methyltransferase (menaquinone 8)
   2-Demethylmenaquinone 8 + S-Adenosyl-L-methionine <-> S-Adenosyl-L-homocysteine + proton + Menaquinone 8  (cytosol)
   Genes: 883121.3.5119.peg
   MetaNetX MNXR68360

4. S-adenosylmethione:2-demthylmenaquinole methyltransferase (menaquinone 8), EC 2.1.1.163
   2-Demethylmenaquinol 8 + S-Adenosyl-L-methionine -> S-Adenosyl-L-homocysteine + proton + Menaquinol 8  (cytosol)
   MetaNetX MNXR710

5. Chorismate pyruvate lyase, EC 4.1.3.40
   chorismate -> 4-hydroxybenzoate + Pyruvate  (cytosol)
   Genes: 883121.3.67_1.peg
   MetaNetX MNXR1161

6. Hydroxybenzoate octaprenyltransferase, EC 2.5.1.39
   4-hydroxybenzoate + all-trans-Octaprenyl diphosphate -> 3-Octaprenyl-4-hydroxybenzoate + Diphosphate  (cytosol)
   Genes: 883121.3.68_4.peg
   MetaNetX MNXR55621

7. Octaprenyl-hydroxybenzoate decarboxylase, EC 4.1.1.-
   3-Octaprenyl-4-hydroxybenzoate + proton -> 2-Octaprenylphenol + Carbon dioxide  (cytosol)
   Genes: 883121.3.5127_6.peg
   MetaNetX MNXR3978

8. R04987, EC 1.14.13.-
   2-Octaprenylphenol + proton + Nicotinamide adenine dinucleotide phosphate - reduced + O2 -> 2-Octaprenyl-6-hydroxyphenol + Water + Nicotinamide adenine dinucleotide phosphate  (cytosol)
   Genes: 883121.3.4105.peg
   MetaNetX MNXR15867

9. 2-octaprenyl-6-hydroxyphenol methylase, EC 2.1.1.222, 2.1.1.64
   2-Octaprenyl-6-hydroxyphenol + S-Adenosyl-L-methionine -> 2-Octaprenyl-6-methoxyphenol + S-Adenosyl-L-homocysteine + proton  (cytosol)
   Genes: 883121.3.1560_11.peg or 883121.3.1560_11.peg or 883121.3.3393_11.peg or 883121.3.3393_11.peg
   MetaNetX MNXR3953

10. 2-octaprenyl-6-methoxyphenol hydroxylase, EC 1.14.13.-
   2-Octaprenyl-6-methoxyphenol + O2 -> 2-Octaprenyl-6-methoxy-1,4-benzoquinone + Water  (cytosol)
   Genes: 883121.3.4106.peg
   MetaNetX MNXR80794

11. 2-octaprenyl-6-methoxyphenol hydroxylase (anaerobic), EC 1.14.13.-
   2-Octaprenyl-6-methoxyphenol + 2 ATP + 3 Water + Nicotinamide adenine dinucleotide -> 2-Octaprenyl-6-methoxy-1,4-benzoquinol + 2 ADP + 3 proton + Nicotinamide adenine dinucleotide - reduced + 2 hydrogenphosphate  (cytosol)

12. 2-Octaprenyl-6-methoxy-benzoquinol methylase, EC 2.1.1.201
   2-Octaprenyl-6-methoxy-1,4-benzoquinol + S-Adenosyl-L-methionine -> 2-Octaprenyl-3-methyl-6-methoxy- 1,4-benzoquinol + S-Adenosyl-L-homocysteine + proton  (cytosol)
   MetaNetX MNXR69584

13. 2-Octaprenyl-3-methyl-6-methoxy-1,4-benzoquinol hydroxylase (anaerobic), EC 1.14.13.-
   2-Octaprenyl-3-methyl-6-methoxy- 1,4-benzoquinol + 2 ATP + 3 Water + Nicotinamide adenine dinucleotide -> 2-Octaprenyl-3-methyl-5-hydroxy-6-methoxy-1,4-benzoquinol + 2 ADP + 3 proton + Nicotinamide adenine dinucleotide - reduced + 2 hydrogenphosphate  (cytosol)
   MetaNetX MNXR69587

14. 3-Dimethylubiquinonol 3-methyltransferase, EC 2.1.1.64
   2-Octaprenyl-3-methyl-5-hydroxy-6-methoxy-1,4-benzoquinol + S-Adenosyl-L-methionine -> S-Adenosyl-L-homocysteine + proton + Ubiquinol-8  (cytosol)
   MetaNetX MNXR1632

15. 2-Octaprenylphenol hydroxylase (anaerobic)
   2-Octaprenylphenol + 2 ATP + 3 Water + Nicotinamide adenine dinucleotide -> 2-Octaprenyl-6-hydroxyphenol + 2 ADP + 3 proton + Nicotinamide adenine dinucleotide - reduced + 2 hydrogenphosphate  (cytosol)
   MetaNetX MNXR3981

16. isochorismate synthase, EC 5.4.99.6
   chorismate <-> Isochorismate  (cytosol)
   Genes: 883121.3.3419.peg
   MetaNetX MNXR3070

17. 2-succinyl-5-enolpyruvyl-6-hydroxy-3-cyclohexene-1-carboxylic-acid synthase, EC 2.2.1.9
   2-Oxoglutarate + proton + Isochorismate -> 2-Succinyl-5-enolpyruvyl-6-hydroxy-3-cyclohexene-1-carboxylate + Carbon dioxide  (cytosol)
   Genes: 883121.3.3418.peg
   MetaNetX MNXR57284

18. 2-succinyl-6-hydroxy-2,4-cyclohexadiene-1-carboxylate synthase, EC 4.2.99.20
   2-Succinyl-5-enolpyruvyl-6-hydroxy-3-cyclohexene-1-carboxylate -> 2-Succinyl-6-hydroxy-2,4-cyclohexadiene-1-carboxylate + Pyruvate  (cytosol)
   Genes: 883121.3.3417.peg
   MetaNetX MNXR57288

19. O-succinylbenzoate-CoA synthase, EC 4.2.1.-
   2-Succinyl-6-hydroxy-2,4-cyclohexadiene-1-carboxylate -> Water + o-Succinylbenzoate  (cytosol)
   Genes: 883121.3.3415.peg
   MetaNetX MNXR4945

20. o-succinylbenzoate-CoA ligase, EC 6.2.1.26
   ATP + Coenzyme A + o-Succinylbenzoate -> AMP + Diphosphate + O-Succinylbenzoyl-CoA  (cytosol)
   Genes: 883121.3.3414.peg
   MetaNetX MNXR4944

21. 1,4-dihydroxy-2-naphthoyl-CoA synthase
   proton + O-Succinylbenzoyl-CoA -> 1,4-Dihydroxy-2-naphthoyl-CoA + Water  (cytosol)
   Genes: HMPREF9690_RS09475

22. 1,4-dihydroxy-2-naphthoyl-CoA hydrolase
   1,4-Dihydroxy-2-naphthoyl-CoA + Water -> Coenzyme A + 1,4-Dihydroxy-2-naphthoate + proton  (cytosol)
   Genes: 883121.3.2737.peg

23. 1,4-dihydroxy-2-naphthoate octaprenyltransferase
   1,4-Dihydroxy-2-naphthoate + all-trans-Octaprenyl diphosphate -> 2-Demethylmenaquinone 8 + Carbon dioxide + proton + Diphosphate  (cytosol)
   Genes: 883121.3.5031.peg

24. naphthoate synthase, EC 4.1.3.36
   O-Succinylbenzoyl-CoA -> Coenzyme A + 1,4-Dihydroxy-2-naphthoate  (cytosol)
   Genes: 883121.3.3416.peg
   MetaNetX MNXR3857